1,4-dihydroxy-2-naphthoate biosynthesis in Naasia lichenicola

Class: Quinol/quinone metabolism. Proteins placed by automatic annotation (unreviewed entries).

Sub-pathway: 1,4-dihydroxy-2-naphthoate from chorismate
Step 2 of 7: 2-succinyl-5-enolpyruvyl-6-hydroxy-3-cyclohexene-1-carboxylic-acid synthase (EC 2.2.1.9). Genes: menD (E6C64_10710, A0A4S4FMK9)
  isochorismate + 2-oxoglutarate + H(+) = 5-enolpyruvoyl-6-hydroxy-2-succinyl-cyclohex-3-ene-1-carboxylate + CO2 [RHEA:25593]
Step 4 of 7: o-succinylbenzoate synthase (EC 4.2.1.113). Genes: menC (E6C64_10745, A0A4S4FLJ5)
  (1R,6R)-6-hydroxy-2-succinyl-cyclohexa-2,4-diene-1-carboxylate = 2-succinylbenzoate + H2O [RHEA:10196]
Step 6 of 7: 1,4-dihydroxy-2-naphthoyl-CoA synthase (EC 4.1.3.36). Genes: menB (E6C64_10735, A0A4S4FP52)
  2-succinylbenzoyl-CoA + H(+) = 1,4-dihydroxy-2-naphthoyl-CoA + H2O [RHEA:26562]

Not placed at a step:
Other members. Genes: menC (E6C64_17195, A0A4V6RYY9)
